Clusters of the STRING functional association network
Organism: Sutcliffiella horikoshii
Each line gives the genes, then the name.

FZC76_05105, FZC76_05110, GCA_001636495_00993, GCA_001636495_02117, GCA_001636495_02118 -> Membrane organization, and Acetyltransferase (GNAT) family
FZC76_06765, FZC76_06770, FZC76_06775, lgt, FZC76_06790, ppaX, FZC76_06800 -> Mixed, incl. Lipoprotein metabolic process, and Phosphoglycolate phosphatase-like, domain 2
FZC76_19620, FZC76_19625, uvsE, FZC76_16470, kapD, FZC76_09645, B4U37_17525, FZC76_20315, GCA_001636495_02739, FZC76_20305, FZC76_20300, GCA_001636495_03302, GCA_001636495_03303, essC, essB, FZC76_02925, B4U37_08460, FZC76_02935, FZC76_02940, GCA_001636495_03310, GCA_001636495_03424, GCA_001636495_03425, GCA_001636495_03551, GCA_001636495_03552, GCA_001636495_03553, GCA_001636495_03554, GCA_001636495_03555, GCA_001636495_04290, GCA_001636495_04291, GCA_001636495_04292, GCA_001636495_04293, GCA_001636495_04294, FZC76_13910 -> Mostly uncharacterized, incl. Peptide-methionine (S)-S-oxide reductase activity, and Bacterial PH domain
FZC76_19620, FZC76_19625, uvsE, FZC76_16470, kapD, FZC76_09645, B4U37_17525, GCA_001636495_03302, GCA_001636495_03303, essC, essB, FZC76_02925, B4U37_08460, FZC76_02935, FZC76_02940, GCA_001636495_03310, GCA_001636495_03551, GCA_001636495_03552, GCA_001636495_03553, GCA_001636495_03554, GCA_001636495_03555, GCA_001636495_04290, GCA_001636495_04291, GCA_001636495_04292, GCA_001636495_04293, GCA_001636495_04294, FZC76_13910 -> Mostly uncharacterized, incl. Bacterial PH domain, and Peptide-methionine (S)-S-oxide reductase activity
FZC76_19620, FZC76_19625, uvsE, FZC76_16470, kapD, FZC76_09645, B4U37_17525, GCA_001636495_03302, GCA_001636495_03303, essC, essB, FZC76_02925, B4U37_08460, FZC76_02935, FZC76_02940, GCA_001636495_03310, GCA_001636495_03551, GCA_001636495_03552, GCA_001636495_03553, GCA_001636495_03554, GCA_001636495_03555 -> Mostly uncharacterized, incl. Bacterial PH domain, and Endospore-forming forespore
FZC76_19620, FZC76_19625, uvsE, GCA_001636495_03302, GCA_001636495_03303, essC, essB, FZC76_02925, B4U37_08460, FZC76_02935, FZC76_02940, GCA_001636495_03310 -> Mixed, incl. Bacterial PH domain, and Response to UV
GCA_001636495_03302, GCA_001636495_03303, essC, essB, B4U37_08460 -> Mixed, incl. FtsK domain, and Secretion
GCA_001636495_03551, GCA_001636495_03552, GCA_001636495_03553, GCA_001636495_03554, GCA_001636495_03555 -> Mixed, incl. Glycosyltransferase Family 4, and Phosphotransferase enzyme family
GCA_001636495_04290, GCA_001636495_04291, GCA_001636495_04292, GCA_001636495_04293, GCA_001636495_04294 -> Peptide-methionine (S)-S-oxide reductase activity, and LXG domain of WXG superfamily
FZC76_20315, GCA_001636495_02739, FZC76_20305, FZC76_20300, GCA_001636495_03424, GCA_001636495_03425 -> Mixed, incl. Lactoylglutathione lyase activity, and DHH phosphoesterase superfamily
FZC76_00575, FZC76_00580, tlp, sspN, B4U37_10700, GCA_001636495_02876, FZC76_00605, sspO, FZC76_00625, B4U37_10660, FZC76_12415, sspK, B4U37_05185 -> Mixed, incl. Asexual sporulation, and DinB superfamily
FZC76_00575, FZC76_00580, tlp, sspN, B4U37_10700, GCA_001636495_02876, FZC76_00605 -> Mixed, incl. Asexual sporulation, and DinB superfamily
sspO, FZC76_00625, B4U37_10660, FZC76_12415, sspK, B4U37_05185 -> Mixed, incl. Asexual sporulation
sinI, FZC76_15450, GCA_001636495_01169, FZC76_15455, sinI-2, GCA_001636495_01172, FZC76_16480, FZC76_11235, GCA_001636495_02532, FZC76_11970, GCA_001636495_02534, FZC76_12000, GCA_001636495_02541, FZC76_12005, FZC76_12010, FZC76_12015, FZC76_12025, B4U37_09135, FZC76_02335, abbA, FZC76_02515, GCA_001636495_03217, FZC76_02520, B4U37_08935, FZC76_02980, FZC76_02985, FZC76_02990, GCA_001636495_04369 -> Mostly uncharacterized, incl. SinR repressor/SinI anti-repressor, dimerisation domain, and Uracil-DNA glycosylase-like
FZC76_16480, FZC76_11235, GCA_001636495_02532, FZC76_11970, GCA_001636495_02534, FZC76_12000, GCA_001636495_02541, FZC76_12005, FZC76_12010, FZC76_12015, FZC76_12025, B4U37_09135, FZC76_02335, FZC76_02980, FZC76_02985, FZC76_02990, GCA_001636495_04369 -> Mostly uncharacterized, incl. Uracil-DNA glycosylase-like, and Alpha crystallin/Hsp20 domain
FZC76_16480, FZC76_11235, FZC76_12000, GCA_001636495_02541, FZC76_12005, FZC76_12010, FZC76_12015, FZC76_12025, B4U37_09135, FZC76_02335, GCA_001636495_04369 -> Mostly uncharacterized, incl. Alpha crystallin/Hsp20 domain, and Aminoacyltransferase activity
FZC76_12000, GCA_001636495_02541, FZC76_12010, FZC76_12015, FZC76_12025 -> Mixed, incl. Alpha crystallin/Hsp20 domain, and Aminoacyltransferase activity
mfd, uvrB, uvrA, uvrC, FZC76_13610 -> Excinuclease ABC activity
abbA, FZC76_02515, GCA_001636495_03217, FZC76_02520, B4U37_08935 -> Mixed, incl. 50S ribosomal protein L30e-like
GCA_001636495_00030, GCA_001636495_00237, GCA_001636495_00389, FZC76_04175, FZC76_05220, GCA_001636495_00891, GCA_001636495_00981, FZC76_06415, FZC76_16530, GCA_001636495_01495, FZC76_09430, FZC76_09425, FZC76_09415, GCA_001636495_01510, GCA_001636495_01534, FZC76_09175, GCA_001636495_01658, GCA_001636495_01875, GCA_001636495_02080, GCA_001636495_02085, GCA_001636495_02193, FZC76_10770, FZC76_10835, GCA_001636495_02289, FZC76_10845, FZC76_10850, FZC76_19410, FZC76_20255, FZC76_00030, FZC76_00155, GCA_001636495_02817, FZC76_00285, GCA_001636495_02893, GCA_001636495_02894, FZC76_00680, FZC76_00685, FZC76_00690, FZC76_00695, FZC76_00700, FZC76_00705, FZC76_00715, GCA_001636495_02904, FZC76_00720, GCA_001636495_02909, FZC76_00745, FZC76_00750, GCA_001636495_03082, GCA_001636495_03386, FZC76_03310, GCA_001636495_03388, GCA_001636495_03403, FZC76_17160, GCA_001636495_03807, GCA_001636495_03890, FZC76_13365, FZC76_13370, FZC76_13375, FZC76_13635, FZC76_13640, GCA_001636495_04227 -> Mixed, incl. Nuclease-related domain, and Helix-turn-helix XRE-family like proteins
GCA_001636495_00030, GCA_001636495_00237, GCA_001636495_00389, FZC76_04175, FZC76_05220, GCA_001636495_00891, GCA_001636495_00981, FZC76_06415, FZC76_16530, GCA_001636495_01495, FZC76_09430, FZC76_09425, FZC76_09415, GCA_001636495_01510, GCA_001636495_01534, FZC76_09175, GCA_001636495_01658, GCA_001636495_01875, GCA_001636495_02080, GCA_001636495_02085, GCA_001636495_02193, FZC76_10770, FZC76_10835, GCA_001636495_02289, FZC76_10845, FZC76_10850, FZC76_19410, FZC76_20255, FZC76_00030, FZC76_00155, GCA_001636495_02817, FZC76_00285, GCA_001636495_02909, FZC76_00745, FZC76_00750, GCA_001636495_03082, GCA_001636495_03386, FZC76_03310, GCA_001636495_03388, GCA_001636495_03403, FZC76_17160, GCA_001636495_03807, GCA_001636495_03890, FZC76_13365, FZC76_13370, FZC76_13375, FZC76_13635, FZC76_13640, GCA_001636495_04227 -> Mixed, incl. Nuclease-related domain, and Helix-turn-helix XRE-family like proteins
GCA_001636495_00030, GCA_001636495_00237, GCA_001636495_00389, FZC76_04175, FZC76_05220, GCA_001636495_00891, GCA_001636495_00981, FZC76_06415, FZC76_16530, GCA_001636495_01495, GCA_001636495_01534, FZC76_09175, GCA_001636495_01658, GCA_001636495_01875, GCA_001636495_02080, GCA_001636495_02085, GCA_001636495_02193, FZC76_10770, FZC76_10835, GCA_001636495_02289, FZC76_10845, FZC76_10850, FZC76_19410, FZC76_20255, FZC76_00030, FZC76_00155, GCA_001636495_02817, FZC76_00285, GCA_001636495_02909, FZC76_00745, FZC76_00750, GCA_001636495_03082, GCA_001636495_03403, FZC76_17160, GCA_001636495_03807, GCA_001636495_03890, FZC76_13365, FZC76_13370, FZC76_13375, FZC76_13635, FZC76_13640, GCA_001636495_04227 -> Mixed, incl. Nuclease-related domain, and Helix-turn-helix XRE-family like proteins
GCA_001636495_00030, GCA_001636495_00237, GCA_001636495_00389, FZC76_04175, GCA_001636495_00891, GCA_001636495_00981, FZC76_06415, FZC76_16530, GCA_001636495_01495, GCA_001636495_01534, FZC76_09175, GCA_001636495_01658, GCA_001636495_01875, GCA_001636495_02080, GCA_001636495_02085, GCA_001636495_02193, FZC76_10770, FZC76_19410, FZC76_20255, FZC76_00030, FZC76_00155, GCA_001636495_02817, FZC76_00285, GCA_001636495_02909, FZC76_00745, FZC76_00750, GCA_001636495_03082, GCA_001636495_03403, FZC76_17160, GCA_001636495_03807, GCA_001636495_03890, FZC76_13635, FZC76_13640, GCA_001636495_04227 -> Mixed, incl. Nuclease-related domain, and Helix-turn-helix XRE-family like proteins
GCA_001636495_00389, FZC76_04175, GCA_001636495_00891, GCA_001636495_01534, FZC76_09175, GCA_001636495_01658, GCA_001636495_01875, GCA_001636495_02193, FZC76_20255, GCA_001636495_02909, FZC76_00745, FZC76_00750, GCA_001636495_03082, GCA_001636495_03403, FZC76_17160, GCA_001636495_03890 -> Mixed, incl. Nuclease-related domain, and G5 domain
GCA_001636495_00389, FZC76_04175, GCA_001636495_00891, GCA_001636495_01534, FZC76_09175, GCA_001636495_01658, GCA_001636495_02193, FZC76_20255, GCA_001636495_03403, FZC76_17160 -> Mixed, incl. Nuclease-related domain, and G5 domain
GCA_001636495_01534, GCA_001636495_01658, GCA_001636495_02193, GCA_001636495_03403, FZC76_17160 -> Nuclease-related domain, and Sigma-70 region 2
GCA_001636495_01875, GCA_001636495_02909, FZC76_00745, FZC76_00750, GCA_001636495_03082, GCA_001636495_03890 -> Nuclease-related domain, and ATPase, AAA-3
GCA_001636495_00030, GCA_001636495_00237, GCA_001636495_00981, FZC76_06415, FZC76_16530, GCA_001636495_01495, GCA_001636495_02080, GCA_001636495_02085, FZC76_10770, FZC76_19410, FZC76_00030, FZC76_00155, GCA_001636495_03807, FZC76_13635, FZC76_13640, GCA_001636495_04227 -> Mixed, incl. Helix-turn-helix XRE-family like proteins, and PA domain
GCA_001636495_00030, FZC76_06415, GCA_001636495_01495, GCA_001636495_02080, FZC76_10770, FZC76_19410, FZC76_00030, FZC76_00155, FZC76_13635, FZC76_13640, GCA_001636495_04227 -> Mixed, incl. PA domain, and Dihydroorotate dehydrogenase
GCA_001636495_00030, GCA_001636495_01495, FZC76_00030, FZC76_00155, GCA_001636495_04227 -> Mixed, incl. Dihydroorotate dehydrogenase, and Cardiolipin metabolic process
ung, polX, nfo, nth, xth, GCA_001636495_03469 -> Base-excision repair, and DNA ligase activity
FZC76_05220, FZC76_10835, GCA_001636495_02289, FZC76_10845, FZC76_10850, FZC76_13365, FZC76_13370, FZC76_13375 -> Mixed, incl. UmuC domain, and Polysaccharide biosynthesis protein
GCA_001636495_02893, GCA_001636495_02894, FZC76_00680, FZC76_00685, FZC76_00690, FZC76_00695, FZC76_00700, FZC76_00705 -> Mixed, incl. Bacterial transcription activator, effector binding, and Bacterial regulatory proteins, gntR family
FZC76_08775, FZC76_08770, FZC76_08765, FZC76_01020, FZC76_01025, GCA_001636495_03079, GCA_001636495_03080, FZC76_01835, GCA_001636495_03123, GCA_001636495_03124, FZC76_02070, GCA_001636495_03154, ytvI-2, FZC76_02400, GCA_001636495_03708, FZC76_16950, FZC75_05595 -> Mostly uncharacterized, incl. Putative zincin peptidase, and Ketopantoate reductase PanE/ApbA
FZC76_08775, FZC76_08770, FZC76_08765, FZC76_01020, FZC76_01025, GCA_001636495_03123, GCA_001636495_03124, FZC76_02070, GCA_001636495_03708, FZC76_16950, FZC75_05595 -> Mostly uncharacterized, incl. Putative zincin peptidase, and Ketopantoate reductase PanE/ApbA
GCA_001636495_03123, GCA_001636495_03124, FZC76_02070, GCA_001636495_03708, FZC76_16950, FZC75_05595 -> Mixed, incl. Putative zincin peptidase, and Ketopantoate reductase PanE/ApbA
FZC76_08775, FZC76_08770, FZC76_08765, FZC76_01020, FZC76_01025 -> Mixed, incl. Peptidase M42, domain 2, and Resolvase, N terminal domain
GCA_001636495_03079, GCA_001636495_03080, FZC76_01835, GCA_001636495_03154, ytvI-2, FZC76_02400 -> Mixed, incl. Putative transport protein YtvI-like, and Asp23 family, cell envelope-related function
FZC76_14380, FZC76_14775, FZC76_14780, GCA_001636495_00097, GCA_001636495_00098, GCA_001636495_00099, GCA_001636495_00100, FZC76_14795, GCA_001636495_00103, FZC76_14870, FZC76_06700, FZC76_16255, FZC76_16265, FZC76_16270, GCA_001636495_01582, FZC76_18950, FZC76_18955, GCA_001636495_02610, GCA_001636495_02611, FZC76_18970, FZC76_18975, GCA_001636495_02614, FZC76_18985, FZC76_18990, FZC76_18995, FZC76_19000, GCA_001636495_02699, GCA_001636495_02700, GCA_001636495_02701, GCA_001636495_02810, GCA_001636495_02811, GCA_001636495_02812, FZC76_00255, FZC76_00260, FZC76_00265, FZC76_00270, GCA_001636495_03245, FZC76_18475, GCA_001636495_03815 -> Mostly uncharacterized, incl. Von Willebrand factor, type A, and ATPase, AAA-3
FZC76_14870, FZC76_06700, GCA_001636495_01582, FZC76_18950, FZC76_18955, GCA_001636495_02610, GCA_001636495_02611, FZC76_18970, FZC76_18975, GCA_001636495_02614, FZC76_18985, FZC76_18990, FZC76_18995, FZC76_19000, GCA_001636495_02699, GCA_001636495_02700, GCA_001636495_02701, GCA_001636495_02810, GCA_001636495_02811, GCA_001636495_02812, FZC76_00255, FZC76_00260, FZC76_00265, FZC76_00270, GCA_001636495_03245, FZC76_18475, GCA_001636495_03815 -> Mostly uncharacterized, incl. Von Willebrand factor, type A, and ATPase, AAA-3
